# Glutathione metabolism - Streptomyces actuosus
KEGG pathway sact00480
Organism: Streptomyces actuosus (Prokaryotes > Bacteria > Actinomycetota > Streptomyces)
Projected from a reference pathway through KEGG orthologs, so not all of it need apply to this organism.
Only part of this genome's gene assignments is listed here.
Class: Metabolism > Metabolism of other amino acids

Reactions
- L-Glutamate => gamma-L-Glutamyl-L-cysteine. ATP + L-Glutamate + L-Cysteine <=> ADP + Orthophosphate + gamma-L-Glutamyl-L-cysteine (R00894, EC 6.3.2.2). Catalysed by glutamate---cysteine ligase: egtA (DMT42_33795); glutamate---cysteine ligase / carboxylate-amine ligase: DMT42_00980, DMT42_02595, DMT42_29525.
- 5-Oxoproline => L-Glutamate. ATP + 5-Oxoproline + 2 H2O <=> ADP + Orthophosphate + L-Glutamate (R00251, EC 3.5.2.9). Catalysed by 5-oxoprolinase (ATP-hydrolysing): DMT42_05930; 5-oxoprolinase (ATP-hydrolysing) subunit A: DMT42_05990.
- Glutathione => Glutathione disulfide. Hydrogen peroxide + 2 Glutathione <=> Glutathione disulfide + 2 H2O (R00274, EC 1.11.1.9). Catalysed by glutathione peroxidase: DMT42_17055.
- Glutathione => Cys-Gly + L-Glutamate. Glutathione + H2O <=> Cys-Gly + L-Glutamate (R00494, EC 3.4.19.13). Catalysed by gamma-glutamyltranspeptidase / glutathione hydrolase: ggt (DMT42_31020), DMT42_31105.
- Cys-Gly => Glycine + L-Cysteine. Cys-Gly + H2O <=> L-Cysteine + Glycine (R00899, EC 3.4.11.1, 3.4.11.2). Catalysed by leucyl aminopeptidase: DMT42_10970; aminopeptidase N: pepN (DMT42_09515), pepN (DMT42_13685), pepN (DMT42_13760).
- Glutathione + L-Amino acid => (5-L-Glutamyl)-L-amino acid + Cys-Gly. Glutathione + L-Amino acid <=> Cys-Gly + (5-L-Glutamyl)-L-amino acid (R01262, EC 2.3.2.2). Catalysed by gamma-glutamyltranspeptidase / glutathione hydrolase: ggt, DMT42_31105.
- R-S-Glutathione => R-S-Cysteinylglycine + L-Glutamate. R-S-Glutathione + H2O <=> R-S-Cysteinylglycine + L-Glutamate (R03916, EC 2.3.2.2). Catalysed by gamma-glutamyltranspeptidase / glutathione hydrolase: ggt, DMT42_31105.
- R-S-Cysteinylglycine => S-Substituted L-cysteine + Glycine. R-S-Cysteinylglycine + H2O <=> S-Substituted L-cysteine + Glycine (R04951, EC 3.4.11.1, 3.4.11.2). Catalysed by leucyl aminopeptidase: DMT42_10970; aminopeptidase N: pepN.
- NADP+ => NADPH. Isocitrate + NADP+ <=> 2-Oxoglutarate + CO2 + NADPH + H+ (R00267, EC 1.1.1.42). Catalysed by isocitrate dehydrogenase: DMT42_33165.
- NADP+ => NADPH. 6-Phospho-D-gluconate + NADP+ <=> D-Ribulose 5-phosphate + CO2 + NADPH + H+ (R01528, EC 1.1.1.44). Catalysed by 6-phosphogluconate dehydrogenase: gnd (DMT42_19640), gnd (DMT42_31945), DMT42_33480.
- NADP+ => NADPH. beta-D-Glucose 6-phosphate + NADP+ <=> D-Glucono-1,5-lactone 6-phosphate + NADPH + H+ (R02736, EC 1.1.1.363, 1.1.1.49). Catalysed by glucose-6-phosphate 1-dehydrogenase: DMT42_08970, DMT42_31960.
- Putrescine => Spermidine. S-Adenosylmethioninamine + Putrescine <=> 5'-Methylthioadenosine + Spermidine (R01920, EC 2.5.1.16). Catalysed by spermidine synthase: DMT42_01735, DMT42_20865.
- Cadaverine => Aminopropylcadaverine. S-Adenosylmethioninamine + Cadaverine <=> 5'-Methylthioadenosine + Aminopropylcadaverine (R08359, EC 2.5.1.16). Catalysed by spermidine synthase: DMT42_01735, DMT42_20865.
